L-alanine degradation via dehydrogenase pathway in Intrasporangium oryzae NRRL B-24470

Class: Amino-acid degradation. Proteins placed by automatic annotation (unreviewed entries).

Sub-pathway: NH(3) and pyruvate from L-alanine
Step 1 of 1: alanine dehydrogenase (EC 1.4.1.1). Genes: N865_15395 (W9G6N1)
  L-alanine + NAD(+) + H2O = pyruvate + NH4(+) + NADH + H(+) [RHEA:18405]
